Phosphatidylethanolamine biosynthesis in Clostridium liquoris

Class: Phospholipid metabolism. Proteins placed by automatic annotation (unreviewed entries).

Sub-pathway: phosphatidylethanolamine from CDP-diacylglycerol
Step 2 of 2: phosphatidylserine decarboxylase (EC 4.1.1.65). Genes: psd (CLLI_26710, A0A2T0B066)
  a 1,2-diacyl-sn-glycero-3-phospho-L-serine + H(+) = a 1,2-diacyl-sn-glycero-3-phosphoethanolamine + CO2 [RHEA:20828]
